One subsystem of EMBL GEMs Mycobacterium noviomagense DSM 45145, a genome-scale metabolic model of Mycobacterium noviomagense DSM 45145: 25 reactions and 1 gene.
The model file names no subsystems; reactions are grouped by the subsystem or pathway that their identifiers have in BiGG, VMH, KEGG or MetaCyc, so a group may be only a fragment of its pathway.

1. LalaDgluMdapDala (pentapeptide) transport via diffusion (extracellular to periplasm)
   L-alanine-D-glutamate-meso-2,6-diaminoheptanedioate-D-alanine [extracellular space] ⇌ L-alanine-D-glutamate-meso-2,6-diaminoheptanedioate-D-alanine [periplasm]

2. 5-Dehydro-D-gluconate transport via diffusion (extracellular to periplasm)
   5-Dehydro-D-gluconate [extracellular space] ⇌ 5-Dehydro-D-gluconate [periplasm]

3. L-arginine transport via diffusion (extracellular to periplasm)
   L-Arginine [extracellular space] ⇌ L-Arginine [periplasm]

4. Calcium (Ca+2) transport via diffusion (extracellular to periplasm), EC 3.6.3.8
   Calcium [extracellular space] ⇌ Calcium [periplasm]

5. Cadmium (Cd+2) transport via diffusion (extracellular to periplasm)
   Cadmium [extracellular space] ⇌ Cadmium [periplasm]

6. Chloride (Cl-1) transport via diffusion (extracellular to periplasm)
   Chloride [extracellular space] ⇌ Chloride [periplasm]

7. Cobalt (Co+2) transport via diffusion (extracellular to periplasm)
   Co2+ [extracellular space] ⇌ Co2+ [periplasm]

8. D-arabinose transport via diffusion (extracellular to periplasm)
   D Arabinose [extracellular space] ⇌ D Arabinose [periplasm]
   Genes: WP_083089920.1

9. Decanoate transport via diffusion (extracellular to periplasm)
   Decanoate (n-C10:0) [extracellular space] ⇌ Decanoate (n-C10:0) [periplasm]

10. Iron (II) transport via diffusion (extracellular to periplasm)
   Fe2+ [extracellular space] ⇌ Fe2+ [periplasm]

11. D-fructose transport via diffusion (extracellular to periplasm)
   D-Fructose [extracellular space] ⇌ D-Fructose [periplasm]

12. Glucose transport via diffusion (extracellular to periplasm)
   D-Glucose [extracellular space] ⇌ D-Glucose [periplasm]

13. D-glucuronat transport via diffusion (extracellular to periplasm)
   D-Glucuronate [extracellular space] ⇌ D-Glucuronate [periplasm]

14. L-glutamine transport via diffusion (extracellular to periplasm)
   L-Glutamine [extracellular space] ⇌ L-Glutamine [periplasm]

15. H2O transport via diffusion (extracellular to periplasm)
   H2O [extracellular space] ⇌ H2O [periplasm]
   Genes: none (spontaneous)

16. Hexanoate transport via diffusion (extracellular to periplasm)
   Hexanoate (n-C6:0) [extracellular space] ⇌ Hexanoate (n-C6:0) [periplasm]

17. Potassium transport via diffusion (extracellular to periplasm)
   Potassium [extracellular space] ⇌ Potassium [periplasm]

18. L-lysine transport via diffusion (extracellular to periplasm)
   L-Lysine [extracellular space] ⇌ L-Lysine [periplasm]

19. Magnesium (Mg+2) transport via diffusion (extracellular to periplasm)
   Magnesium [extracellular space] ⇌ Magnesium [periplasm]

20. Nitrious oxide transport via diffusion (extracellular to periplasm)
   Nitrous oxide [extracellular space] ⇌ Nitrous oxide [periplasm]

21. Ammonia transport via diffusion (extracellular to periplasm)
   Ammonium [extracellular space] ⇌ Ammonium [periplasm]
   Genes: none (spontaneous)

22. Nickel transport via diffusion (extracellular to periplasm)
   Nickel [extracellular space] ⇌ Nickel [periplasm]

23. Octanoate transport via diffusion (extracellular to periplasm)
   Octanoate (n-C8:0) [extracellular space] ⇌ Octanoate (n-C8:0) [periplasm]

24. Propanal transport via diffusion (extracellular to periplasm)
   Propanal [extracellular space] ⇌ Propanal [periplasm]

25. Zinc (Zn+2) transport via diffusion (extracellular to periplasm)
   Zinc [extracellular space] ⇌ Zinc [periplasm]

Subsystem: Transport, Outer Membrane Porin